L-isoleucine biosynthesis I (from threonine)

Organism: Boechera stricta
Source: BstrictaCyc enzyme list, placed on PMN pathways by enzyme name (computationally predicted pathway/genome database)

Reaction steps:
1. L-threonine => (Z)-2-aminobutenoate + H2O (RXN-15122)
   enzyme: threonine deaminase, encoded by Bostr.22252s0060
2. (Z)-2-aminobutenoate => 2-iminobutanoate (RXN-15121; spontaneous)
3. 2-iminobutanoate + H2O => 2-oxobutanoate + ammonium (EC 3.5.99.10; RXN-15123; spontaneous)
   follows step 1
4. H+ + pyruvate + 2-oxobutanoate => (S)-2-aceto-2-hydroxybutanoate + CO2 (EC 2.2.1.6; ACETOOHBUTSYN-RXN)
   no enzyme is linked to this step in the database
   follows step 1
5. H+ + (S)-2-aceto-2-hydroxybutanoate + NADPH => (R)-2,3-dihydroxy-3-methylpentanoate + NADP+ (EC 1.1.1.86; ACETOOHBUTREDUCTOISOM-RXN)
   no enzyme is linked to this step in the database
6. (R)-2,3-dihydroxy-3-methylpentanoate => (3S)-3-methyl-2-oxopentanoate + H2O (EC 4.2.1.9; DIHYDROXYMETVALDEHYDRAT-RXN)
   no enzyme is linked to this step in the database
7. L-glutamate + (3S)-3-methyl-2-oxopentanoate => L-isoleucine + 2-oxoglutarate (EC 2.6.1.42; BRANCHED-CHAINAMINOTRANSFERILEU-RXN)
   no enzyme is linked to this step in the database

Genes (1): Bostr.22252s0060

Identifier: ILEUSYN-PWY
Pathway class: L-isoleucine Biosynthesis
Part of: superpathway of branched chain amino acid biosynthesis; superpathway of L-isoleucine biosynthesis I; superpathway of isoleucine and valine biosynthesis
Linked pathways: L-threonine -> L-threonine biosynthesis
Evidence in the reference record: experimental

Summary (from the reference record of this pathway):
All three branched-chain amino acids, leucine, isoleucine and valine, are essential amino acids, which human and animals must obtain from their diet. The biosynthesis pathways in plants are largely inferred from microbial pathways. Valine and leucine are both derived from pyruvate. Their biosynthesis shares the same initial steps. On the other hand, isoleucine is derived from threonine. However, the isoleucine biosynthesis pathway is almost parallel to valine biosynthesis, except for its first step which involves a threonine deaminase. These two pathways share four common enzymes, each enzyme has dual substrate specificity. Many steps in the branched-chain amino acid biosynthesis pathways are commercially significant targets for herbicides. They include threonine deaminase, acetolactate synthase, and ketol-acid reductoisomerase. This pathway occurs in plastids.
